Organism: Tetrapyrgos nigripes. Proteins placed by automatic annotation (unreviewed entries).

Sub-pathway: CTP from UDP
Step 2 of 2: CTP synthase (glutamine hydrolyzing) (EC 6.3.4.2). Genes: D9758_006902 (A0A8H5LUD1)
  UTP + L-glutamine + ATP + H2O = CTP + L-glutamate + ADP + phosphate + 2 H(+) [RHEA:26426]

Pathway: CTP biosynthesis via de novo pathway (pyrimidine metabolism) in Tetrapyrgos nigripes.
